EMBL GEMs Pontibacillus marinus BH030004 DSM 16465: Transport, Outer Membrane Porin
Organism: Pontibacillus marinus BH030004 DSM 16465
71 reactions and 1 gene.
The model file names no subsystems; reactions are grouped by the subsystem or pathway that their identifiers have in BiGG, VMH, KEGG or MetaCyc, so a group may be only a fragment of its pathway.

1. 23cAMP transport via diffusion (extracellular to periplasm) (23CAMPtex)
   2',3'-Cyclic AMP [extracellular space] <-> 2',3'-Cyclic AMP [periplasm]

2. 23cCMP transport via diffusion (extracellular to periplasm) (23CCMPtex)
   2',3'-Cyclic CMP [extracellular space] <-> 2',3'-Cyclic CMP [periplasm]

3. 23cGMP transport via diffusion (extracellular to periplasm) (23CGMPtex)
   2',3'-Cyclic GMP [extracellular space] <-> 2',3'-Cyclic GMP [periplasm]

4. 23cUMP transport via diffusion (extracellular to periplasm) (23CUMPtex)
   2',3'-Cyclic UMP [extracellular space] <-> 2',3'-Cyclic UMP [periplasm]

5. LalaDgluMdapDala (pentapeptide) transport via diffusion (extracellular to periplasm) (4PEPTtex)
   L-alanine-D-glutamate-meso-2,6-diaminoheptanedioate-D-alanine [extracellular space] <-> L-alanine-D-glutamate-meso-2,6-diaminoheptanedioate-D-alanine [periplasm]

6. Acetate transport via diffusion (extracellular to periplasm) (ACtex)
   Acetate [extracellular space] <-> Acetate [periplasm]
   Genes: WP_051255013.1

7. L-alanine transport via diffusion (extracellular to periplasm) (ALAtex)
   L-Alanine [extracellular space] <-> L-Alanine [periplasm]

8. GlcNAc-anhMurNAc transport via diffusion (extracellular to periplasm) (ANHGMtex)
   N-Acetyl-D-glucosamine(anhydrous)N-Acetylmuramic acid [extracellular space] <-> N-Acetyl-D-glucosamine(anhydrous)N-Acetylmuramic acid [periplasm]

9. L-arginine transport via diffusion (extracellular to periplasm) (ARGtex)
   L-Arginine [extracellular space] <-> L-Arginine [periplasm]

10. L-aspartate transport via diffusion (extracellular to periplasm) (ASPtex)
   L-Aspartate [extracellular space] <-> L-Aspartate [periplasm]

11. Butyrate transport via diffusion (extracellular to periplasm) (BUTtex)
   Butyrate (n-C4:0) [extracellular space] <-> Butyrate (n-C4:0) [periplasm]
   Genes: WP_051255013.1

12. Calcium (Ca+2) transport via diffusion (extracellular to periplasm) (CA2tex), EC 3.6.3.8
   Calcium [extracellular space] <-> Calcium [periplasm]
   Genes: WP_051255013.1

13. Cadmium (Cd+2) transport via diffusion (extracellular to periplasm) (CD2tex)
   Cadmium [extracellular space] <-> Cadmium [periplasm]
   Genes: WP_051255013.1

14. L-Cysteinylglycine transport via diffusion (extracellular to periplasm) (CGLYtex)
   Cys-Gly [extracellular space] <-> Cys-Gly [periplasm]

15. Choline transport via diffusion (extracellular to periplasm) (CHLtex)
   Choline [extracellular space] <-> Choline [periplasm]

16. Citrate transport via diffusion (extracellular to periplasm) (CITtex)
   Citrate [extracellular space] <-> Citrate [periplasm]

17. Chloride (Cl-1) transport via diffusion (extracellular to periplasm) (CLtex)
   Chloride [extracellular space] <-> Chloride [periplasm]
   Genes: WP_051255013.1

18. CO2 transport via diffusion (extracellular to periplasm) (CO2tex)
   CO2 [extracellular space] <-> CO2 [periplasm]
   Genes: WP_051255013.1

19. Cobalt (Co+2) transport via diffusion (extracellular to periplasm) (COBALT2tex)
   Co2+ [extracellular space] <-> Co2+ [periplasm]
   Genes: WP_051255013.1

20. L-carnitine transport via diffusion (extracellular to periplasm) (CRNtex)
   L-Carnitine [extracellular space] <-> L-Carnitine [periplasm]

21. Cytosine transport via diffusion (extracellular to periplasm) (CSNtex)
   Cytosine [extracellular space] <-> Cytosine [periplasm]

22. Copper (Cu+2) transport via diffusion (extracellular to periplasm) (CU2tex)
   Cu2+ [extracellular space] <-> Cu2+ [periplasm]
   Genes: WP_051255013.1

23. D-Alanine transport via diffusion (extracellular to periplasm) (DALAtex)
   D-Alanine [extracellular space] <-> D-Alanine [periplasm]

24. DAMP transport via diffusion (extracellular to periplasm) (DAMPtex)
   DAMP [extracellular space] <-> DAMP [periplasm]

25. Decanoate transport via diffusion (extracellular to periplasm) (DCAtex)
   Decanoate (n-C10:0) [extracellular space] <-> Decanoate (n-C10:0) [periplasm]

26. DCMP transport via diffusion (extracellular to periplasm) (DCMPtex)
   DCMP [extracellular space] <-> DCMP [periplasm]

27. Ethanol transport via diffusion (extracellular to periplasm) (ETOHtex)
   Ethanol [extracellular space] <-> Ethanol [periplasm]
   Genes: WP_051255013.1

28. Iron (II) transport via diffusion (extracellular to periplasm) (FE2tex)
   Fe2+ [extracellular space] <-> Fe2+ [periplasm]
   Genes: WP_051255013.1

29. Iron (III) transport via diffusion (extracellular to periplasm) (FE3tex)
   Fe3+ [extracellular space] <-> Fe3+ [periplasm]
   Genes: WP_051255013.1

30. Formate transport via diffusion (extracellular to periplasm) (FORtex)
   Formate [extracellular space] <-> Formate [periplasm]
   Genes: WP_051255013.1

31. Glucose transport via diffusion (extracellular to periplasm) (GLCtex)
   D-Glucose [extracellular space] <-> D-Glucose [periplasm]

32. D-glucuronat transport via diffusion (extracellular to periplasm) (GLCURtex)
   D-Glucuronate [extracellular space] <-> D-Glucuronate [periplasm]
   Genes: WP_051255013.1

33. Glycerol-3-phosphate transport via diffusion (extracellular to periplasm) (GLYC3Ptex)
   Glycerol 3-phosphate [extracellular space] <-> Glycerol 3-phosphate [periplasm]

34. Glycerol transport via diffusion (extracellular to periplasm) (GLYCtex)
   Glycerol [extracellular space] <-> Glycerol [periplasm]
   Genes: WP_051255013.1

35. Glycine transport via diffusion (extracellular to periplasm) (GLYtex)
   Glycine [extracellular space] <-> Glycine [periplasm]

36. Guanosine transport via diffusion (extracellular to periplasm) (GSNtex)
   Guanosine [extracellular space] <-> Guanosine [periplasm]

37. H2O transport via diffusion (extracellular to periplasm) (H2Otex)
   H2O [extracellular space] <-> H2O [periplasm]
   Genes: WP_051255013.1 (can also be spontaneous)

38. Hydrogen transport via diffusion (extracellular to periplasm) (H2tex)
   H2 [extracellular space] <-> H2 [periplasm]
   Genes: WP_051255013.1

39. Proton transport via diffusion (extracellular to periplasm) (Htex)
   H+ [extracellular space] <-> H+ [periplasm]
   Genes: WP_051255013.1

40. Hypoxanthine transport via diffusion (extracellular to periplasm) (HYXNtex)
   Hypoxanthine [extracellular space] <-> Hypoxanthine [periplasm]
   Genes: WP_051255013.1

41. L-isoleucine transport via diffusion (extracellular to periplasm) (ILEtex)
   L-Isoleucine [extracellular space] <-> L-Isoleucine [periplasm]
   Genes: WP_051255013.1

42. Potassium transport via diffusion (extracellular to periplasm) (Ktex)
   Potassium [extracellular space] <-> Potassium [periplasm]
   Genes: WP_051255013.1

43. L-leucine transport via diffusion (extracellular to periplasm) (LEUtex)
   L-Leucine [extracellular space] <-> L-Leucine [periplasm]
   Genes: WP_051255013.1

44. L-lysine transport via diffusion (extracellular to periplasm) (LYStex)
   L-Lysine [extracellular space] <-> L-Lysine [periplasm]
   Genes: WP_051255013.1

45. Methanol transport via diffusion (extracellular to periplasm) (MEOHtex)
   Methanol [extracellular space] <-> Methanol [periplasm]
   Genes: WP_051255013.1

46. Magnesium (Mg+2) transport via diffusion (extracellular to periplasm) (MG2tex)
   Magnesium [extracellular space] <-> Magnesium [periplasm]
   Genes: WP_051255013.1

47. Manganese (Mn+2) transport via diffusion (extracellular to periplasm) (MNtex)
   Mn2+ [extracellular space] <-> Mn2+ [periplasm]
   Genes: WP_051255013.1

48. Molybdate transport via diffusion (extracellular to periplasm) (MOBDtex)
   Molybdate [extracellular space] <-> Molybdate [periplasm]
   Genes: WP_051255013.1

49. Methanesulfonate transport via diffusion (extracellular to periplasm) (MSO3tex)
   Methanesulfonate [extracellular space] <-> Methanesulfonate [periplasm]
   Genes: WP_051255013.1

50. Sodium transport via diffusion (extracellular to periplasm) (NAtex)
   Sodium [extracellular space] <-> Sodium [periplasm]
   Genes: WP_051255013.1

51. Ammonia transport via diffusion (extracellular to periplasm) (NH4tex)
   Ammonium [extracellular space] <-> Ammonium [periplasm]
   Genes: WP_051255013.1 (can also be spontaneous)

52. Nickel transport via diffusion (extracellular to periplasm) (NI2tex)
   Nickel [extracellular space] <-> Nickel [periplasm]
   Genes: WP_051255013.1

53. Nitrite transport via diffusion (extracellular to periplasm) (NO2tex)
   Nitrite [extracellular space] <-> Nitrite [periplasm]
   Genes: WP_051255013.1

54. Nitrate transport via diffusion (extracellular to periplasm) (NO3tex)
   Nitrate [extracellular space] <-> Nitrate [periplasm]
   Genes: WP_051255013.1

55. Octanoate transport via diffusion (extracellular to periplasm) (OCTAtex)
   Octanoate (n-C8:0) [extracellular space] <-> Octanoate (n-C8:0) [periplasm]

56. Phosphate transport via diffusion (extracellular to periplasm) (PItex)
   Phosphate [extracellular space] <-> Phosphate [periplasm]
   Genes: WP_051255013.1

57. Pantothenate transport via diffusion (extracellular to periplasm) (PNTOtex)
   (R)-Pantothenate [extracellular space] <-> (R)-Pantothenate [periplasm]

58. Propionate transport via diffusion (PPAtex)
   Propionate (n-C3:0) [extracellular space] <-> Propionate (n-C3:0) [periplasm]
   Genes: WP_051255013.1

59. L-Prolinylglycine transport via diffusion (extracellular to periplasm) (PROGLYtex)
   L-Prolinylglycine [extracellular space] <-> L-Prolinylglycine [periplasm]

60. L-proline transport via diffusion (extracellular to periplasm) (PROtex)
   L-Proline [extracellular space] <-> L-Proline [periplasm]

61. Putrescine transport via diffusion (extracellular to periplasm) (PTRCtex)
   Putrescine [extracellular space] <-> Putrescine [periplasm]

62. Pyruvate transport via diffusion (extracellular to periplasm) (PYRtex)
   Pyruvate [extracellular space] <-> Pyruvate [periplasm]
   Genes: WP_051255013.1

63. Sulfate transport via diffusion (extracellular to periplasm) (SO4tex)
   Sulfate [extracellular space] <-> Sulfate [periplasm]
   Genes: WP_051255013.1

64. Succinate transport via diffusion (extracellular to periplasm) (SUCCtex)
   Succinate [extracellular space] <-> Succinate [periplasm]

65. Sucrose transport transport via diffusion (extracellular to periplasm) (SUCRtex)
   Sucrose [extracellular space] <-> Sucrose [periplasm]

66. Sucrose transport via permease (SUCtpp)
   Sucrose [periplasm] -> Sucrose [cytosol]

67. Taurine transport via diffusion (extracellular to periplasm) (TAURtex)
   Taurine [extracellular space] <-> Taurine [periplasm]
   Genes: WP_051255013.1

68. L-threonine transport via diffusion (extracellular to periplasm) (THRtex)
   L-Threonine [extracellular space] <-> L-Threonine [periplasm]

69. UMP transport via diffusion (extracellular to periplasm) (UMPtex)
   UMP [extracellular space] <-> UMP [periplasm]

70. L-valine transport via diffusion (extracellular to periplasm) (VALtex)
   L-Valine [extracellular space] <-> L-Valine [periplasm]
   Genes: WP_051255013.1

71. Zinc (Zn+2) transport via diffusion (extracellular to periplasm) (Zn2tex)
   Zinc [extracellular space] <-> Zinc [periplasm]
   Genes: WP_051255013.1